Clusters of the STRING functional association network
Organism: Bradyrhizobium yuanmingense
Each line gives the genes, then the name.

obgE, SCB15012.1, SCB23990.1, SCB31938.1, SCB35132.1, SCB35144.1, engB, SCB38708.1, SCB45335.1, SCB45793.1 -> Mixed, incl. Pseudouridine synthase, RluA-like, conserved site, and RNA helicase, DEAD-box type, Q motif
bamD, lpxC, SCB15844.1, SCB15852.1, SCB15859.1, SCB16540.1, SCB18422.1, SCB19401.1, SCB19409.1, SCB23284.1, kdsB, SCB28833.1, SCB30617.1, lptD, SCB30632.1, SCB30640.1, kdsA, SCB35882.1, lpxB, SCB36192.1, SCB36199.1, fabZ, lpxD, bamA, lolD, SCB36373.1, SCB37209.1, lspA, lpxK, SCB39618.1, SCB39624.1, SCB43552.1, SCB48054.1, SCB48057.1, SCB48059.1, SCB48062.1, SCB48065.1, SCB50248.1, SCB50251.1, SCB50255.1, SCB50382.1, hldE, hldD, SCB50395.1, SCB50399.1 -> Mixed, incl. Lipid transport, and Lipopolysaccharide biosynthesis
bamD, lpxC, SCB15844.1, SCB15852.1, SCB15859.1, SCB16540.1, SCB23284.1, kdsB, SCB28833.1, SCB30617.1, lptD, SCB30632.1, SCB30640.1, kdsA, SCB35882.1, lpxB, SCB36192.1, SCB36199.1, fabZ, lpxD, bamA, lolD, SCB36373.1, SCB37209.1, lspA, lpxK, SCB39618.1, SCB39624.1, SCB43552.1, SCB50382.1, hldE, hldD, SCB50395.1, SCB50399.1 -> Lipopolysaccharide biosynthesis, and Membrane assembly
lpxC, SCB15844.1, SCB15852.1, SCB15859.1, SCB23284.1, kdsB, SCB28833.1, lptD, SCB30632.1, SCB30640.1, kdsA, lpxB, SCB36192.1, SCB36199.1, fabZ, lpxD, lpxK, SCB39618.1, SCB39624.1, SCB50382.1, hldE, hldD, SCB50395.1, SCB50399.1 -> Mixed, incl. Glycolipid metabolic process, and Lipopolysaccharide transport
lpxC, SCB15844.1, SCB15852.1, SCB15859.1, SCB23284.1, kdsB, SCB28833.1, lptD, SCB30632.1, SCB30640.1, kdsA, lpxB, SCB36192.1, SCB36199.1, fabZ, lpxD, lpxK, SCB39618.1, SCB39624.1 -> Mixed, incl. Glycolipid metabolic process, and Lipopolysaccharide transport
lpxC, SCB23284.1, kdsB, SCB28833.1, kdsA, lpxB, SCB36192.1, SCB36199.1, fabZ, lpxD, lpxK, SCB39618.1, SCB39624.1 -> Lipid A biosynthesis, and Lipopolysaccharide biosynthesis
SCB23284.1, kdsB, kdsA, lpxB, SCB36192.1, SCB36199.1 -> Lipopolysaccharide biosynthesis, and Lipid A biosynthesis
SCB31938.1, SCB35132.1, engB, SCB45335.1, SCB45793.1 -> Mixed, incl. 50S ribosomal protein L30e-like, and Pseudouridine synthase, RluC/RluD
SCB15844.1, SCB15852.1, SCB15859.1, lptD, SCB30632.1, SCB30640.1 -> Lipopolysaccharide transport, and Permease LptG/LptF-related
SCB50382.1, hldE, hldD, SCB50395.1, SCB50399.1 -> Mixed, incl. Carbohydrate kinase, and Lipopolysaccharide core region metabolic process
bamD, SCB30617.1, SCB35882.1, bamA, SCB37209.1, lspA -> Membrane assembly, and Peptidyl-prolyl cis-trans isomerase, PpiC-type
SCB18422.1, SCB48054.1, SCB48057.1, SCB48059.1, SCB50248.1, SCB50251.1, SCB50255.1 -> Phospholipid transport
SCB07786.1, SCB15394.1, SCB15520.1, SCB15530.1, SCB15949.1, SCB15977.1, SCB16397.1, SCB16403.1, SCB16409.1, SCB17193.1, trpS, murJ, recF, lysK, SCB20294.1, SCB20417.1, ftsE, SCB20591.1, SCB20608.1, SCB22626.1, SCB24968.1, SCB30760.1, SCB31530.1, SCB31626.1, SCB31730.1, SCB31868.1, SCB34387.1, SCB34393.1, SCB33404.1, SCB37106.1, SCB37204.1, recO, SCB37862.1, SCB39283.1, SCB39312.1, SCB39937.1, SCB39944.1, SCB40509.1, SCB40735.1, SCB40739.1, SCB41377.1, SCB41381.1, SCB41385.1, SCB41388.1, SCB41392.1, SCB41396.1, SCB41399.1, SCB41402.1, SCB41414.1, SCB43883.1, SCB43950.1, SCB44320.1 -> Mostly uncharacterized, incl. Aminoacyl-tRNA synthetase, and GapR-like, DNA-binding domain
SCB15394.1, SCB15520.1, SCB15530.1, SCB15949.1, SCB15977.1, SCB16397.1, SCB16403.1, SCB16409.1, trpS, murJ, recF, lysK, SCB20294.1, SCB22626.1, SCB24968.1, SCB30760.1, SCB31530.1, SCB31626.1, SCB31730.1, SCB31868.1, SCB33404.1, SCB37204.1, recO, SCB41414.1, SCB43883.1, SCB44320.1 -> Mostly uncharacterized, incl. GapR-like, DNA-binding domain, and PD-(D/E)XK nuclease superfamily
SCB15394.1, SCB15520.1, SCB15530.1, SCB15949.1, SCB16397.1, SCB16403.1, SCB16409.1, recF, lysK, SCB20294.1, SCB22626.1, SCB24968.1, SCB30760.1, SCB31530.1, SCB31730.1, recO, SCB43883.1, SCB44320.1 -> Mixed, incl. GapR-like, DNA-binding domain, and PD-(D/E)XK nuclease superfamily
SCB15394.1, SCB15520.1, SCB15530.1, SCB15949.1, recF, lysK, SCB22626.1, SCB24968.1, SCB30760.1, SCB31530.1, recO, SCB44320.1 -> Mixed, incl. GapR-like, DNA-binding domain, and PD-(D/E)XK nuclease superfamily
SCB15394.1, SCB15520.1, SCB15530.1, SCB15949.1, SCB31530.1 -> PD-(D/E)XK nuclease superfamily, and GapR-like, DNA-binding domain
SCB15977.1, SCB31626.1, SCB33404.1, SCB37204.1, SCB41414.1 -> Mixed, incl. Methyltransferase domain, and Serine aminopeptidase, S33
SCB17193.1, SCB20417.1, SCB34387.1, SCB34393.1, SCB37106.1, SCB37862.1, SCB39283.1, SCB39312.1, SCB39937.1, SCB39944.1, SCB40509.1, SCB40735.1, SCB40739.1, SCB41377.1, SCB41381.1, SCB41385.1, SCB41388.1, SCB41392.1, SCB41396.1, SCB41399.1, SCB41402.1, SCB43950.1 -> Mostly uncharacterized, incl. DedA family, and Phytase-like domain
SCB17193.1, SCB20417.1, SCB37106.1, SCB37862.1, SCB39283.1, SCB39312.1, SCB39937.1, SCB39944.1, SCB40509.1, SCB40735.1, SCB40739.1, SCB41399.1, SCB41402.1, SCB43950.1 -> Mostly uncharacterized, incl. Protein tyrosine phosphatase activity, and GcrA cell cycle regulator
SCB20417.1, SCB37106.1, SCB37862.1, SCB39283.1, SCB39312.1, SCB43950.1 -> Mixed, incl. GcrA cell cycle regulator, and HNH nucleases
SCB39937.1, SCB39944.1, SCB40509.1, SCB41399.1, SCB41402.1 -> Mixed, incl. Protein tyrosine phosphatase activity, and Phosphoglycolate phosphatase activity
SCB41377.1, SCB41381.1, SCB41385.1, SCB41388.1, SCB41392.1, SCB41396.1 -> Mixed, incl. DedA family, and Phytase-like domain
SCB11293.1, SCB11301.1, SCB11308.1, SCB15647.1, SCB16519.1, SCB16710.1, SCB16721.1, SCB14955.1, SCB19480.1, SCB14960.1, SCB19994.1, SCB20678.1, SCB28480.1, SCB28492.1, SCB28508.1, SCB37274.1, SCB37693.1, SCB37701.1, hisS, SCB39955.1, SCB41579.1, SCB43755.1, SCB43760.1, SCB43764.1, SCB43769.1, SCB43774.1, SCB43779.1, SCB43783.1, SCB43788.1, SCB43793.1 -> Mostly uncharacterized, incl. Class I glutamine amidotransferase-like, and ACT domain
SCB11293.1, SCB11301.1, SCB11308.1, SCB15647.1, SCB16710.1, SCB16721.1, SCB14955.1, SCB19480.1, SCB14960.1, SCB19994.1, SCB28480.1, SCB28492.1, SCB28508.1, SCB37274.1, hisS, SCB39955.1 -> Mostly uncharacterized, incl. Anticodon-binding, and Citrate transporter
SCB15647.1, SCB16710.1, SCB16721.1, SCB14955.1, SCB19480.1, SCB14960.1, SCB19994.1, SCB37274.1, hisS, SCB39955.1 -> Mixed, incl. Anticodon-binding, and Peptidyl-serine acetylation
SCB16721.1, SCB14955.1, SCB19480.1, hisS, SCB39955.1 -> Mixed, incl. Anticodon-binding, and GcrA cell cycle regulator
SCB43760.1, SCB43764.1, SCB43769.1, SCB43774.1, SCB43779.1, SCB43783.1, SCB43788.1, SCB43793.1 -> Mixed, incl. Coenzyme A pyrophosphatase, and Triterpenoid metabolic process
SCB10821.1, SCB16086.1, SCB17020.1, SCB19945.1, SCB19951.1, SCB19958.1, SCB34740.1, hspQ, SCB37599.1, SCB37613.1, SCB37618.1, SCB41762.1, SCB44169.1, SCB45905.1, SCB45913.1 -> Mixed, incl. Acyl-coenzyme A diphosphatase NUDT19, and Protein of unknown function DUF983
SCB16086.1, SCB17020.1, SCB19945.1, SCB19951.1, SCB19958.1, SCB34740.1, hspQ, SCB44169.1 -> Mixed, incl. SURF1 family, and Membrane transport protein
tilS, mfd, mfd-2, ychF, pth, prfA, prmC -> Mixed, incl. TRCF-like, C-terminal D7 domain, and RF-1 domain
SCB10821.1, SCB37599.1, SCB37613.1, SCB37618.1, SCB41762.1, SCB45905.1, SCB45913.1 -> Mixed, incl. Acyl-coenzyme A diphosphatase NUDT19, and Protein of unknown function DUF983
SCB07495.1, SCB09687.1, ftsZ, ftsA, ftsQ, SCB11457.1, murB, murC, murG, SCB11487.1, SCB11494.1, murD, mraY, SCB11519.1, murE, SCB11534.1, SCB11554.1, SCB11726.1, SCB12042.1, SCB13021.1, SCB16514.1, SCB16901.1, SCB16908.1, SCB17219.1, SCB17295.1, rlpA, SCB17951.1, SCB18145.1, mtgA, SCB20713.1, SCB22681.1, SCB23516.1, SCB23893.1, SCB31763.1, SCB31768.1, SCB31794.1, SCB31801.1, anmK, SCB32173.1, SCB34352.1, rlpA-2, SCB35440.1, pcm, SCB35524.1, SCB35795.1, SCB35804.1, SCB37828.1, SCB39295.1, SCB45292.1, SCB45442.1, SCB46056.1, SCB46332.1, SCB44912.1, murI, SCB50368.1, SCB50811.1, SCB50814.1 -> Mixed, incl. Peptidoglycan biosynthesis, and Beta-lactamase
SCB07495.1, ftsZ, ftsA, ftsQ, SCB11457.1, murB, murC, murG, SCB11487.1, murD, mraY, SCB11519.1, murE, SCB11534.1, SCB11726.1, SCB12042.1, SCB16514.1, SCB16901.1, SCB16908.1, SCB17295.1, rlpA, SCB17951.1, mtgA, SCB20713.1, SCB22681.1, SCB31768.1, SCB31794.1, SCB31801.1, SCB34352.1, rlpA-2, SCB35440.1, pcm, SCB37828.1, SCB39295.1, SCB46332.1, murI, SCB50368.1 -> Mixed, incl. Regulation of cell shape, and Penicillin binding
SCB07495.1, ftsZ, ftsA, ftsQ, SCB11457.1, murB, murC, murG, SCB11487.1, murD, mraY, SCB11519.1, murE, SCB11534.1, SCB11726.1, SCB12042.1, SCB17295.1, rlpA, SCB17951.1, mtgA, SCB20713.1, SCB22681.1, SCB31768.1, SCB34352.1, rlpA-2, SCB35440.1, pcm, SCB37828.1, SCB46332.1, murI, SCB50368.1 -> Regulation of cell shape, and Penicillin binding
SCB07495.1, ftsZ, ftsA, ftsQ, SCB11457.1, murB, murC, murG, SCB11487.1, murD, mraY, SCB11519.1, murE, SCB11534.1, SCB11726.1, SCB12042.1, SCB17295.1, SCB17951.1, mtgA, SCB22681.1, SCB31768.1, SCB34352.1, SCB37828.1, SCB46332.1, murI, SCB50368.1 -> Regulation of cell shape, and Penicillin binding
ftsZ, ftsA, ftsQ, SCB11457.1, murB, murC, murG, SCB11487.1, murD, mraY, SCB11519.1, murE, SCB11534.1, SCB17295.1, SCB46332.1, SCB50368.1 -> Regulation of cell shape, and Cell division site
ftsQ, SCB11457.1, murB, murC, murG, SCB11487.1, murD, mraY, SCB11519.1, murE, SCB11534.1 -> Cell shape, and MurE/MurF, N-terminal
murG, murD, mraY, SCB11519.1, murE -> Mur ligase, C-terminal, and Lipid glycosylation
SCB07495.1, SCB17951.1, mtgA, SCB31768.1, SCB34352.1 -> Transglycosylase
